Pectin degradation in Vigna angularis var. angularis

Class: Glycan metabolism. Proteins placed by automatic annotation (unreviewed entries).

Sub-pathway: 2-dehydro-3-deoxy-D-gluconate from pectin
Step 1 of 5: pectinesterase (EC 3.1.1.11). Genes: Vigan.01G019400 (VIGAN_01019400, A0A0S3QWP2), Vigan.01G032100 (VIGAN_01032100, A0A0S3QX09), Vigan.01G074000 (VIGAN_01074000, A0A0S3QYC7), Vigan.01G377600 (VIGAN_01377600, A0A0S3R5G6), Vigan.01G500600 (VIGAN_01500600, A0A0S3R8G0), Vigan.01G500500 (VIGAN_01500500, A0A0S3R8H2), Vigan.01G500400 (VIGAN_01500400, A0A0S3R8M3), Vigan.01G519600 (VIGAN_01519600, A0A0S3R950), Vigan.02G156400 (VIGAN_02156400, A0A0S3RDQ2), Vigan.02G206400 (VIGAN_02206400, A0A0S3RFM4), Vigan.02G294800 (VIGAN_02294800, A0A0S3RH74), Vigan.02G295200 (VIGAN_02295200, A0A0S3RH78), Vigan.02G295000 (VIGAN_02295000, A0A0S3RH85), Vigan.02G295300 (VIGAN_02295300, A0A0S3RHA3), Vigan.02G295100 (VIGAN_02295100, A0A0S3RHF1), Vigan.02G295400 (VIGAN_02295400, A0A0S3RHN3), Vigan.02G340200 (VIGAN_02340200, A0A0S3RID3), Vigan.02G328700 (VIGAN_02328700, A0A0S3RIH6), Vigan.03G019800 (VIGAN_03019800, A0A0S3RJE0), Vigan.03G195400 (VIGAN_03195400, A0A0S3RN48), Vigan.04G047200 (VIGAN_04047200, A0A0S3RS12), Vigan.04G285500 (VIGAN_04285500, A0A0S3RXL1), Vigan.04G336500 (VIGAN_04336500, A0A0S3RYW4), Vigan.04G383100 (VIGAN_04383100, A0A0S3S032), Vigan.04G383200 (VIGAN_04383200, A0A0S3S044), Vigan.04G383000 (VIGAN_04383000, A0A0S3S047), Vigan.04G392400 (VIGAN_04392400, A0A0S3S0B4), Vigan.04G392200 (VIGAN_04392200, A0A0S3S0D2), Vigan.04G392300 (VIGAN_04392300, A0A0S3S0I0), Vigan.05G117800 (VIGAN_05117800, A0A0S3S4K3), Vigan.05G156100 (VIGAN_05156100, A0A0S3S5K5), Vigan.05G156200 (VIGAN_05156200, A0A0S3S5K8), Vigan.05G156400 (VIGAN_05156400, A0A0S3S5N1), Vigan.06G059700 (VIGAN_06059700, A0A0S3S9S5), Vigan.06G059600 (VIGAN_06059600, A0A0S3S9V1), Vigan.06G267100 (VIGAN_06267100, A0A0S3SES5), Vigan.07G012600 (VIGAN_07012600, A0A0S3SFC1), Vigan.07G098100 (VIGAN_07098100, A0A0S3SHI1), Vigan.07G169100 (VIGAN_07169100, A0A0S3SJ21), Vigan.07G169200 (VIGAN_07169200, A0A0S3SJ80), Vigan.07G175200 (VIGAN_07175200, A0A0S3SJC3), Vigan.08G174900 (VIGAN_08174900, A0A0S3SQF4), Vigan.08G185800 (VIGAN_08185800, A0A0S3SQS7), Vigan.08G191400 (VIGAN_08191400, A0A0S3SQX0), Vigan.08G191600 (VIGAN_08191600, A0A0S3SQX5), Vigan.08G193900 (VIGAN_08193900, A0A0S3SQZ7), Vigan.08G252300 (VIGAN_08252300, A0A0S3SSD6), Vigan.08G252900 (VIGAN_08252900, A0A0S3SSE1), Vigan.09G122900 (VIGAN_09122900, A0A0S3SY34), Vigan.09G122000 (VIGAN_09122000, A0A0S3SY54), Vigan.09G171700 (VIGAN_09171700, A0A0S3SYY7), Vigan.09G186700 (VIGAN_09186700, A0A0S3SZY5), Vigan.09G186600 (VIGAN_09186600, A0A0S3T082), Vigan.10G024000 (VIGAN_10024000, A0A0S3T1A9), Vigan.10G023900 (VIGAN_10023900, A0A0S3T1G9), Vigan.10G204500 (VIGAN_10204500, A0A0S3T5L3), Vigan.10G244300 (VIGAN_10244300, A0A0S3T6B6), Vigan.10G244100 (VIGAN_10244100, A0A0S3T6E7), Vigan.10G244200 (VIGAN_10244200, A0A0S3T6H1), Vigan.11G254100 (VIGAN_11254100, A0A0S3TDC1)
  [(1->4)-alpha-D-galacturonosyl methyl ester](n) + n H2O = [(1->4)-alpha-D-galacturonosyl](n) + n methanol + n H(+) [RHEA:22380]

Not placed at a step:
Other members. Genes: Vigan.01G226400 (VIGAN_01226400, A0A0S3R1N1), Vigan.01G395200 (VIGAN_01395200, A0A0S3R641), Vigan.01G498300 (VIGAN_01498300, A0A0S3R8K8), Vigan.01G545600 (VIGAN_01545600, A0A0S3RA32), Vigan.02G231000 (VIGAN_02231000, A0A0S3RFP2), Vigan.02G251800 (VIGAN_02251800, A0A0S3RFZ8), Vigan.03G019600 (VIGAN_03019600, A0A0S3RJG0), Vigan.03G026600 (VIGAN_03026600, A0A0S3RJG3), Vigan.04G053800 (VIGAN_04053800, A0A0S3RS22), Vigan.04G176300 (VIGAN_04176300, A0A0S3RUV8), Vigan.04G267700 (VIGAN_04267700, A0A0S3RX47), Vigan.04G334000 (VIGAN_04334000, A0A0S3RYT1), Vigan.04G423500 (VIGAN_04423500, A0A0S3S177), Vigan.04G423600 (VIGAN_04423600, A0A0S3S190), Vigan.05G085900 (VIGAN_05085900, A0A0S3S3R8), Vigan.05G085800 (VIGAN_05085800, A0A0S3S3U0), Vigan.06G132800 (VIGAN_06132800, A0A0S3SBA5), Vigan.07G002600 (VIGAN_07002600, A0A0S3SF06), Vigan.07G175000 (VIGAN_07175000, A0A0S3SJB6), Vigan.08G010600 (VIGAN_08010600, A0A0S3SLC8), Vigan.08G026300 (VIGAN_08026300, A0A0S3SLM0), Vigan.08G212100 (VIGAN_08212100, A0A0S3SRH1), Vigan.08G260500 (VIGAN_08260500, A0A0S3SSM5), Vigan.08G308000 (VIGAN_08308000, A0A0S3STL4), Vigan.10G020300 (VIGAN_10020300, A0A0S3T1U8), Vigan.10G070300 (VIGAN_10070300, A0A0S3T2K9), Vigan.11G038900 (VIGAN_11038900, A0A0S3T887), Vigan.11G038800 (VIGAN_11038800, A0A0S3T8E0), Vigan.11G087600 (VIGAN_11087600, A0A0S3T8P5), Vigan.11G163000 (VIGAN_11163000, A0A0S3TAB8)
